ethylene biosynthesis I (plants)

Organism: Beta vulgaris subsp. vulgaris
Source: SugarbeetCyc enzyme list, placed on PMN pathways by enzyme name (computationally predicted pathway/genome database)

Reaction steps:
1. ATP + L-methionine + H2O => S-adenosyl-L-methionine + phosphate + diphosphate (EC 2.5.1.6; S-ADENMETSYN-RXN)
   enzyme: methionine adenosyltransferase, encoded by BV4_079640_YOZF, BV_032300_CXFC, BV5_122610_PGEJ
2. S-adenosyl-L-methionine => H+ + S-methyl-5'-thioadenosine + 1-aminocyclopropane-1-carboxylate (EC 4.4.1.14; 4.4.1.14-RXN)
   enzyme: 1-aminocyclopropane-1-carboxylate synthase, encoded by BV1_004040_GCTO, BV_004720_IDME, BV5_099920_HWTR, BV5_101660_DUJI, BV_021260_CAOR, BV6_128650_UENW
3. H+ + L-ascorbate + 1-aminocyclopropane-1-carboxylate + dioxygen => 2 H2O + ethene + dehydroascorbate + hydrogen cyanide + CO2 (EC 1.14.17.4; ETHYL-RXN)
   enzyme: 1-aminocyclopropane-1-carboxylate oxidase, encoded by BV8_185300_WNDH, BV8_195740_CDJY, BV9_204220_GDTF, BV9_212080_PSJF, BV1_010100_OEUX, BV_008110_NWGK, BV5_104700_YIMD, BV6_127280_DYCW, BV6_127290_SASS

Genes (18): BV4_079640_YOZF, BV_032300_CXFC, BV5_122610_PGEJ, BV1_004040_GCTO, BV_004720_IDME, BV5_099920_HWTR, BV5_101660_DUJI, BV_021260_CAOR, BV6_128650_UENW, BV8_185300_WNDH, BV8_195740_CDJY, BV9_204220_GDTF, BV9_212080_PSJF, BV1_010100_OEUX, BV_008110_NWGK, BV5_104700_YIMD, BV6_127280_DYCW, BV6_127290_SASS

Identifier: ETHYL-PWY
Synonyms: ethene biosynthesis from methionine
Pathway class: Ethene Biosynthesis
Evidence in the reference record: experimental
References: PMID 19947911

Summary (from the reference record of this pathway):
General Information: Bacteria, fungi, and plants produce ethylene. In plants, ethylene is an important hormone that regulates plant growth and development. It is well-known as a fruit-ripening hormone and is biologically active in trace amounts. Ethylene also plays a general role as a growth inhibitor in promoting leaf and flower senescence and abscission. In plants, methionine is the only known precursor of ethylene biosynthesis. Ethylene is synthesized from methionine through intermediates S-adenosyl-methionine (SAM) and aminocyclopropane-carboxylate (ACC). Ethylene synthesis can be induced by environmental stress and other plant growth hormones such as auxin. Its production and action can be inhibited by specific ethylene inhibitors such as silver and high concentration of CO2.
